Organism: Streptomyces liliifuscus. Proteins placed by automatic annotation (unreviewed entries).

Member: 6-carboxytetrahydropterin synthase (EC 4.1.2.50). Genes: JEQ17_09555 (A0A7T7I286), JEQ17_49070 (A0A7T7RI63)
  7,8-dihydroneopterin 3'-triphosphate + H2O = 6-carboxy-5,6,7,8-tetrahydropterin + triphosphate + acetaldehyde + 2 H(+) [RHEA:27966]
Member: 7-carboxy-7-deazaguanine synthase (EC 4.3.99.3). Genes: queE (JEQ17_49065, A0A7T7RI34)
  6-carboxy-5,6,7,8-tetrahydropterin + H(+) = 7-carboxy-7-carbaguanine + NH4(+) [RHEA:27974]

Pathway: 7-cyano-7-deazaguanine biosynthesis (purine metabolism) in Streptomyces liliifuscus.
